D-glucarate degradation in Sphingomonas kyeonggiensis

Class: Carbohydrate acid metabolism. Proteins placed by automatic annotation (unreviewed entries).

Sub-pathway: 2,5-dioxopentanoate from D-glucarate
Step 2 of 2: 5-dehydro-4-deoxyglucarate dehydratase (EC 4.2.1.41). Genes: GGR46_004927 (A0A7W6JXH0), HNP52_004559 (A0A7W7NUZ7)
  5-dehydro-4-deoxy-D-glucarate + H(+) = 2,5-dioxopentanoate + CO2 + H2O [RHEA:24608]
